L-proline degradation into L-glutamate in Paracoccus onubensis

Class: Amino-acid degradation. Proteins placed by automatic annotation (unreviewed entries).

Sub-pathway: L-glutamate from L-proline
Step 2 of 2: L-glutamate gamma-semialdehyde dehydrogenase (EC 1.2.1.88); proline dehydrogenase (EC 1.5.5.2). Genes: putA (D3P04_07385, A0A418T022)
  L-glutamate 5-semialdehyde + NAD(+) + H2O = L-glutamate + NADH + 2 H(+) [RHEA:30235]
  L-proline + a quinone = (S)-1-pyrroline-5-carboxylate + a quinol + H(+) [RHEA:23784]
